Tropane, piperidine and pyridine alkaloid biosynthesis in Puccinia graminis f. sp. tritici (strain CRL 75-36-700-3 / race SCCL)
Subsystem of Path2Models BMID000000142840, a genome-scale metabolic model of Puccinia graminis f. sp. tritici (strain CRL 75-36-700-3 / race SCCL). It holds 4 reactions and 4 genes.
The model assigns no subsystems; reactions are grouped by the KEGG pathway of their KEGG reaction, so a group may be only a fragment of its pathway. Arrows are two-way because the pipeline did not curate directions.

1. L-Phenylalanine:2-oxoglutarate aminotransferase, EC 2.6.1.1, 2.6.1.24, 2.6.1.42, 2.6.1.5, 2.6.1.57, 2.6.1.58, 2.6.1.60, 2.6.1.7, 2.6.1.9
   2-oxoglutarate + L-phenylalanine <-> keto-phenylpyruvate + L-glutamate  (intracellular)
   Genes: PGTG_04370 or PGTG_10702 or PGTG_13064
   KEGG R00694

2. L-phenylalanine:pyruvate aminotransferase, EC 2.6.1.58
   pyruvate + L-phenylalanine <-> keto-phenylpyruvate + L-alanine zwitterion  (intracellular)
   Genes: PGTG_04370 or PGTG_10702 or PGTG_13064
   KEGG R00692

3. primary-amine oxidase, EC 1.4.3.21, 1.4.3.6
   H(+) + NH4(+) + 1-methylpyrrolinium + hydrogen peroxide <-> H(+) + N-methylputrescinium(2+) + dioxygen  (intracellular)
   Genes: PGTG_11426
   KEGG R04027

4. primary-amine oxidase, EC 1.4.3.21
   H(+) + H2O + dioxygen + cadaverine <-> H(+) + NH4(+) + hydrogen peroxide + 5-aminopentanal  (intracellular)
   Genes: PGTG_11426
   KEGG R06740